Xylan degradation in Micromonospora coriariae

Class: Glycan degradation. Proteins placed by automatic annotation (unreviewed entries).

Other members. Genes: GA0070607_4912 (A0A1C4X9L3)
